A KEGG organism pathway
Organism: Metapseudomonas resinovorans (Prokaryotes > Bacteria > other Gammaproteobacteria > Metapseudomonas)
Genes are placed on KEGG's reference pathway by orthology. The organism may not use every step.

[Reaction sequence 1]
1) L-Glutamate => N-Acetyl-L-glutamate. Acetyl-CoA + L-Glutamate <=> CoA + N-Acetyl-L-glutamate (R00259, EC 2.3.1.1). Catalysed by glutamate N-acetyltransferase / amino-acid N-acetyltransferase: argJ (PCA10_10870); amino-acid N-acetyltransferase: argA (PCA10_54230); N-acetylglutamate synthase: PCA10_09550.
2) N-Acetyl-L-glutamate => N-Acetyl-L-glutamate 5-phosphate. ATP + N-Acetyl-L-glutamate <=> ADP + N-Acetyl-L-glutamate 5-phosphate (R02649, EC 2.7.2.8). Catalysed by acetylglutamate kinase: argB (PCA10_55250).
3) N-Acetyl-L-glutamate 5-phosphate => N-Acetyl-L-glutamate 5-semialdehyde. N-Acetyl-L-glutamate 5-semialdehyde + Orthophosphate + NADP+ <=> N-Acetyl-L-glutamate 5-phosphate + NADPH + H+ (R03443, EC 1.2.1.38). Catalysed by N-acetyl-gamma-glutamyl-phosphate reductase: argC (PCA10_05700).
4) N-Acetyl-L-glutamate 5-semialdehyde => N-Acetylornithine. N-Acetylornithine + 2-Oxoglutarate <=> N-Acetyl-L-glutamate 5-semialdehyde + L-Glutamate (R02283, EC 2.6.1.11). Catalysed by acetylornithine/N-succinyldiaminopimelate aminotransferase: argD (PCA10_04870).
5) N-Acetylornithine => L-Ornithine. N-Acetylornithine + H2O <=> Acetate + L-Ornithine (R00669, EC 3.5.1.16). Catalysed by acetylornithine deacetylase: PCA10_19740, argE (PCA10_54240). Alternatively: N-Acetylornithine + L-Glutamate <=> L-Ornithine + N-Acetyl-L-glutamate (R02282, EC 2.3.1.35). Catalysed by glutamate N-acetyltransferase / amino-acid N-acetyltransferase: argJ.

[Reaction sequence 2]
1) Carbamoyl phosphate + L-Ornithine => L-Citrulline. Carbamoyl phosphate + L-Ornithine <=> Orthophosphate + L-Citrulline (R01398, EC 2.1.3.3). Catalysed by ornithine carbamoyltransferase: argF (PCA10_43280), arcB (PCA10_53910).
2) L-Citrulline + L-Aspartate => N-(L-Arginino)succinate. ATP + L-Citrulline + L-Aspartate <=> AMP + Diphosphate + N-(L-Arginino)succinate (R01954, EC 6.3.4.5). Catalysed by argininosuccinate synthase: argG (PCA10_43170).
3) N-(L-Arginino)succinate => L-Arginine + Fumarate. N-(L-Arginino)succinate <=> Fumarate + L-Arginine (R01086, EC 4.3.2.1). Catalysed by argininosuccinate lyase: argH (PCA10_54790).

[Reaction sequence 3 (genes listed for only part of it)]
1) Ammonia => L-Glutamine. ATP + L-Glutamate + Ammonia <=> ADP + Orthophosphate + L-Glutamine (R00253, EC 6.3.1.2). Catalysed by glutamine synthetase: spuI (PCA10_02280), spuB (PCA10_02300), puuA (PCA10_05020), PCA10_14280, puuA (PCA10_15510), PCA10_32550, puuA (PCA10_39020), PCA10_40560, PCA10_49590, glnA (PCA10_53350), puuA (PCA10_56130).
2) L-Glutamine => Carbamoyl phosphate. 2 ATP + L-Glutamine + HCO3- + H2O <=> 2 ADP + Orthophosphate + L-Glutamate + Carbamoyl phosphate (R00575, EC 6.3.5.5). Catalysed by carbamoyl-phosphate synthase large subunit: carB (PCA10_49220); carbamoyl-phosphate synthase small subunit: carA (PCA10_49240).
3) Carbamoyl phosphate => L-Citrulline. Reaction R01398 (argF, arcB), as in step 1 of reaction sequence 2.
4) L-Citrulline => N-(L-Arginino)succinate. Reaction R01954 (argG), as in step 2 of reaction sequence 2.
5) N-(L-Arginino)succinate => L-Arginine. Reaction R01086 (argH), as in step 3 of reaction sequence 2.
6) L-Arginine => CO2 + Ammonia. Reaction R13308. No gene is listed for this step.

[Further reactions]
  N-Acetyl-L-citrulline => L-Citrulline. N-Acetyl-L-citrulline + H2O <=> Acetate + L-Citrulline (R09107, EC 3.5.1.16). Catalysed by acetylornithine deacetylase: PCA10_19740, argE.
  L-Glutamate <=> Ammonia. L-Glutamate + NAD+ + H2O <=> 2-Oxoglutarate + Ammonia + NADH + H+ (R00243, EC 1.4.1.2). Catalysed by glutamate dehydrogenase: gdhB (PCA10_20570).
  Ammonia <=> Carbamoyl phosphate. ATP + Ammonia + HCO3- <=> ADP + Carbamoyl phosphate + H2O (R00150, EC 2.7.2.2). Catalysed by carbamate kinase: arcC (PCA10_53920).
  L-Glutamate <=> Ammonia. L-Glutamate + NADP+ + H2O <=> 2-Oxoglutarate + Ammonia + NADPH + H+ (R00248, EC 1.4.1.4). Catalysed by glutamate dehydrogenase (NADP+): gdhA (PCA10_09090).
  L-Arginine <=> L-Citrulline. L-Arginine + H2O <=> L-Citrulline + Ammonia (R00552, EC 3.5.3.6). Catalysed by arginine deiminase: arcA (PCA10_53900), arcA (PCA10_55730).
  L-Glutamine => Ammonia. L-Glutamine + H2O <=> L-Glutamate + Ammonia (R00256, EC 3.5.1.2, 6.3.5.5). Catalysed by glutaminase: glsA (PCA10_22380); carbamoyl-phosphate synthase large subunit: carB; carbamoyl-phosphate synthase small subunit: carA.
  Urea <=> Urea-1-carboxylate. ATP + Urea + HCO3- <=> ADP + Orthophosphate + Urea-1-carboxylate (R00774, EC 6.3.4.6). Catalysed by urea/guanidine carboxylase: PCA10_43090.
  Urea-1-carboxylate => CO2. Urea-1-carboxylate + H2O <=> 2 CO2 + 2 Ammonia (R00005, EC 3.5.1.54). Catalysed by allophanate hydrolase: PCA10_51060.
  Urea => Ammonia + HCO3-. Urea + 2 H2O <=> HCO3- + 2 Ammonia (R13420, EC 3.5.1.5). Catalysed by urease subunit alpha: ureC (PCA10_51170); urease subunit beta: ureB (PCA10_51160); urease subunit gamma: ureA (PCA10_51140).
  2-Oxoglutarate => L-Glutamate. L-Alanine + 2-Oxoglutarate <=> Pyruvate + L-Glutamate (R00258, EC 2.6.1.2). Catalysed by alanine-synthesizing transaminase: alaA (PCA10_33390).
  2-Oxoglutarate => L-Glutamate. L-Aspartate + 2-Oxoglutarate <=> Oxaloacetate + L-Glutamate (R00355, EC 2.6.1.1). Catalysed by aspartate aminotransferase: tyrB (PCA10_16560).

[Compounds on the reference map, across all species]
CO2; Ammonia; L-Glutamate; 2-Oxoglutarate; L-Aspartate; L-Arginine; L-Glutamine; L-Ornithine; Urea; Fumarate; Carbamoyl phosphate; L-Citrulline; N-Acetylornithine; N-Acetyl-L-glutamate; Urea-1-carboxylate; N-Acetyl-L-glutamate 5-semialdehyde; N-(L-Arginino)succinate; N-Acetyl-L-glutamate 5-phosphate; N-Acetyl-L-citrulline; LysW-L-glutamate; LysW-L-glutamyl 5-phosphate; LysW-L-glutamate 5-semialdehyde; LysW-L-ornithine

Name of this pathway: Arginine biosynthesis - Metapseudomonas resinovorans
KEGG pathway pre00220
Class: Metabolism > Amino acid metabolism

[Modules complete in this genome]
  Ornithine biosynthesis, glutamate => ornithine (M00028)
  Arginine biosynthesis, ornithine => arginine (M00844)

[Related pathways]
  Citrate cycle (TCA cycle); Pyrimidine metabolism; Alanine, aspartate and glutamate metabolism; Arginine and proline metabolism; D-Amino acid metabolism; Nitrogen metabolism
